Heme A biosynthesis in Mesorhizobium temperatum

Class: Porphyrin-containing compound metabolism. Proteins placed by automatic annotation (unreviewed entries).

Sub-pathway: heme A from heme O
Step 1 of 1: heme a synthase (EC 1.17.99.9). Genes: ctaA (CIT26_29415, A0A271LE70)
  Fe(II)-heme o + 2 A + H2O = Fe(II)-heme a + 2 AH2 [RHEA:63388]
